A KEGG organism pathway
Organism: Gardnerella vaginalis HMP9231 (Prokaryotes > Bacteria > Actinomycetota > Gardnerella)
Derived from the reference map by orthology, which does not show that the pathway is active here.

Reactions:
  Phosphatidate => CDP-diacylglycerol. CTP + Phosphatidate <=> Diphosphate + CDP-diacylglycerol (R01799, EC 2.7.7.41). Catalysed by phosphatidate cytidylyltransferase: cdsA (HMPREF9231_0760).
  sn-Glycerol 3-phosphate <=> Glycerone phosphate. sn-Glycerol 3-phosphate + NAD+ <=> Glycerone phosphate + NADH + H+ (R00842, EC 1.1.1.94). Catalysed by glycerol-3-phosphate dehydrogenase (NAD(P)+): gpsA (HMPREF9231_1244).
  1-Acyl-sn-glycerol 3-phosphate => Phosphatidate. Phosphatidate + CoA <=> 1-Acyl-sn-glycerol 3-phosphate + Acyl-CoA (R02241, EC 2.3.1.51). Catalysed by 1-acyl-sn-glycerol-3-phosphate acyltransferase: HMPREF9231_0950.
  sn-Glycerol 3-phosphate <=> Glycerone phosphate. sn-Glycerol 3-phosphate + NADP+ <=> Glycerone phosphate + NADPH + H+ (R00844, EC 1.1.1.94). Catalysed by glycerol-3-phosphate dehydrogenase (NAD(P)+): gpsA.
  CDP-diacylglycerol => Phosphatidylglycerophosphate. CDP-diacylglycerol + sn-Glycerol 3-phosphate <=> CMP + Phosphatidylglycerophosphate (R01801, EC 2.7.8.5). Catalysed by CDP-diacylglycerol---glycerol-3-phosphate 3-phosphatidyltransferase: pgsA (HMPREF9231_0699).
  CDP-diacylglycerol + Phosphatidylglycerol => Cardiolipin. Phosphatidylglycerol + CDP-diacylglycerol <=> Cardiolipin + CMP (R02030, EC 2.7.8.41). Catalysed by cardiolipin synthase (CMP-forming): HMPREF9231_0757.

This pathway is Glycerophospholipid metabolism - Gardnerella vaginalis HMP9231.
KEGG pathway gvh00564
Class: Metabolism > Lipid metabolism
